3,8-divinyl-chlorophyllide a biosynthesis I (aerobic, light-dependent) in Saccharina latissima
Subsystem of 16bestgem Saccharina latissima FEMALE, a genome-scale metabolic model of Saccharina latissima. It holds 6 reactions and 19 genes.

reaction | equation | compartment | EC | gene rule | PMID
chlorophyllide-a:NADP+ 7,8-oxidoreductase | 3,8-divinyl protochlorophyllide a + NADPH + H+ + hν -> NADP+ + chlorophyllide a2 | cytosol | - | (S_latissima_F_contig370_10631_1) or (S_latissima_F_contig1352_2615_1) | -
Uroporphyrinogen-III carboxy-lyase | uroporphyrinogen-III + 4 H+ -> coproporphyrinogen III + 4 CO2 | cytosol | - | (S_latissima_F_contig6_13780_1) or (S_latissima_F_contig6_13783_1) or (S_latissima_F_contig49_12405_1) or (S_latissima_F_contig136_2643_1) or (S_latissima_F_contig49_12404_1) | -
Coproporphyrinogen:oxygen oxidoreductase(decarboxylating) | coproporphyrinogen III + dioxygen + 2 H+ -> protoporphyrinogen IX + 2 CO2 + 2 H2O | cytosol | - | (S_latissima_F_contig2366_7413_1 and S_latissima_F_contig2474_7753_1) or (S_latissima_F_contig89_16737_1) | -
Protoporphyrinogen-IX:oxygen oxidoreductase | protoporphyrinogen IX + 3 dioxygen -> protoporphyrin IX + 3 hydrogen peroxide | cytosol | - | (S_latissima_F_contig136_2657_1) or (S_latissima_F_contig788_15759_1) | -
Mg-protoporphyrin IX magnesium-lyase | ATP + protoporphyrin IX + Mg2+ + H2O -> 3 H+ + Mg-protoporphyrin + phosphate + ADP | cytosol | - | (S_latissima_F_contig1003_54_1) or (S_latissima_F_contig112_982_1) or (S_latissima_F_contig2822_8817_1) or (S_latissima_F_contig1217_1672_1 and S_latissima_F_contig1217_1673_1) or (S_latissima_F_contig1217_1673_1) or (S_latissima_F_contig1217_1672_1) or (S_latissima_F_contig2_5931_1) | -
S-adenosyl-L-methionine:magnesium-protoporphyrin-IX | S-adenosyl-L-methionine + Mg-protoporphyrin -> S-adenosyl-L-homocysteine + magnesium-protoporphyrin IX 13-monomethyl ester | cytosol | - | S_latissima_F_contig432_11689_1 | -

Genes: S_latissima_F_contig136_2657_1, S_latissima_F_contig788_15759_1, S_latissima_F_contig370_10631_1, S_latissima_F_contig1352_2615_1, S_latissima_F_contig432_11689_1, S_latissima_F_contig2366_7413_1, S_latissima_F_contig2474_7753_1, S_latissima_F_contig89_16737_1, S_latissima_F_contig1003_54_1, S_latissima_F_contig112_982_1, S_latissima_F_contig2822_8817_1, S_latissima_F_contig1217_1672_1, S_latissima_F_contig1217_1673_1, S_latissima_F_contig2_5931_1, S_latissima_F_contig6_13780_1, S_latissima_F_contig6_13783_1, S_latissima_F_contig49_12405_1, S_latissima_F_contig136_2643_1, S_latissima_F_contig49_12404_1